Organism: Deferribacter desulfuricans SSM1. Proteins placed by automatic annotation (unreviewed entries).

Sub-pathway: S-adenosylmethioninamine from S-adenosyl-L-methionine
Step 1 of 1: adenosylmethionine decarboxylase (EC 4.1.1.50). Genes: speD (DEFDS_0969, D3PCW8)
  S-adenosyl-L-methionine + H(+) = S-adenosyl 3-(methylsulfanyl)propylamine + CO2 [RHEA:15981]

Pathway: S-adenosylmethioninamine biosynthesis (amine and polyamine biosynthesis) in Deferribacter desulfuricans SSM1.
